Glyoxylate and dicarboxylate metabolism - Sphingosinicella wutangchuni LY54
KEGG pathway swu00630
Organism: Sphingosinicella wutangchuni LY54 (Prokaryotes > Bacteria > Alphaproteobacteria > Sphingomonas)
The steps and any description are KEGG's general ones. This genome's genes are matched to them by orthology.
Only part of this genome's gene assignments is listed here.
Class: Metabolism > Carbohydrate metabolism

[Reactions]
(R)-Methylmalonyl-CoA <=> Succinyl-CoA (R00833, EC 5.4.99.2). Catalysed by methylmalonyl-CoA mutase: scpA (SH591_06055).
Glycine => Ammonia. Glycine + Tetrahydrofolate + NAD+ <=> 5,10-Methylenetetrahydrofolate + Ammonia + CO2 + NADH + H+ (R01221, EC 1.4.1.27). Catalysed by dihydrolipoyl dehydrogenase: lpdA (SH591_10060), lpdA (SH591_10235); glycine cleavage system T protein (aminomethyltransferase): gcvT (SH591_02585).
Acetate => Acetyl-CoA. ATP + Acetate + CoA <=> AMP + Diphosphate + Acetyl-CoA (R00235, EC 6.2.1.1). Catalysed by acetyl-CoA synthetase: acs (SH591_14850).
